# Pentose phosphate pathway - Conexivisphaera calida
KEGG pathway ccai00030
Organism: Conexivisphaera calida (Prokaryotes > Archaea > Nitrososphaerota > Conexivisphaera)
The steps and any description are KEGG's general ones. This genome's genes are matched to them by orthology.
Class: Metabolism > Carbohydrate metabolism

The pentose phosphate pathway is a process of glucose turnover that produces NADPH as reducing equivalents and pentoses as essential parts of nucleotides. There are two different phases in the pathway. One is irreversible oxidative phase in which glucose-6P is converted to ribulose-5P by oxidative decarboxylation, and NADPH is generated. The other is reversible non-oxidative phase in which phosphorylated sugars are interconverted to generate xylulose-5P, ribulose-5P, and ribose-5P. Phosphoribosyl pyrophosphate (PRPP) formed from ribose-5P is an activated compound used in the biosynthesis of histidine and purine/pyrimidine nucleotides. This pathway map also shows the Entner-Doudoroff pathway where 6-P-gluconate is dehydrated and then cleaved into pyruvate and glyceraldehyde-3P.

## Pentose phosphate pathway, non-oxidative phase, fructose-6P => ribose-5P (module M00007, complete in this genome)
Step 1: D-Fructose 6-phosphate + D-Glyceraldehyde 3-phosphate <=> D-Erythrose 4-phosphate + D-Xylulose 5-phosphate (R01067, EC 2.2.1.1). Catalysed by transketolase: NAS2_1389, NAS2_1390.
Step 2: D-Erythrose 4-phosphate + D-Fructose 6-phosphate <=> Sedoheptulose 7-phosphate + D-Glyceraldehyde 3-phosphate. Sedoheptulose 7-phosphate + D-Glyceraldehyde 3-phosphate <=> D-Erythrose 4-phosphate + D-Fructose 6-phosphate (R08575, EC 2.2.1.2). Catalysed by transaldolase: NAS2_1395.
Step 3: Sedoheptulose 7-phosphate + D-Glyceraldehyde 3-phosphate <=> D-Ribose 5-phosphate + D-Xylulose 5-phosphate (R01641, EC 2.2.1.1). Catalysed by transketolase: NAS2_1389, NAS2_1390.
Step 4: D-Xylulose 5-phosphate <=> D-Ribulose 5-phosphate. D-Ribulose 5-phosphate <=> D-Xylulose 5-phosphate (R01529, EC 5.1.3.1). Catalysed by ribulose-phosphate 3-epimerase: NAS2_1387.
Step 5: D-Ribulose 5-phosphate <=> D-Ribose 5-phosphate. D-Ribose 5-phosphate <=> D-Ribulose 5-phosphate (R01056, EC 5.3.1.6). Catalysed by ribose 5-phosphate isomerase A: NAS2_1130.

## Pentose phosphate pathway, archaea, fructose-6P => ribose-5P (module M00580, complete in this genome)
Step 1: D-Fructose 6-phosphate <=> D-arabino-Hex-3-ulose 6-phosphate. D-arabino-Hex-3-ulose 6-phosphate <=> D-Fructose 6-phosphate (R05339, EC 5.3.1.27). Catalysed by 6-phospho-3-hexuloisomerase: NAS2_0505.
Step 2: D-arabino-Hex-3-ulose 6-phosphate <=> D-Ribulose 5-phosphate. D-Ribulose 5-phosphate + Formaldehyde <=> D-arabino-Hex-3-ulose 6-phosphate (R05338, EC 4.1.2.43). Catalysed by bifunctional enzyme Fae/Hps: NAS2_0542.
Step 3: D-Ribulose 5-phosphate <=> D-Ribose 5-phosphate. Reaction R01056 (NAS2_1130), as in step 5 of module M00007.

## Pentose phosphate pathway (Pentose phosphate cycle) (module M00004, partly present)
Step 1: beta-D-Glucose 6-phosphate => D-Glucono-1,5-lactone 6-phosphate. Reaction R02736 or R10907. No gene is listed for this step.
Step 2: D-Glucono-1,5-lactone 6-phosphate => 6-Phospho-D-gluconate. Reaction R02035. No gene is listed for this step.
Step 3: 6-Phospho-D-gluconate => D-Ribulose 5-phosphate. Reaction R01528 or R10221. No gene is listed for this step.
Step 4: D-Ribulose 5-phosphate <=> D-Xylulose 5-phosphate. Reaction R01529 (NAS2_1387), as in step 4 of module M00007.
Step 5: From the product of step 3: D-Ribulose 5-phosphate <=> D-Ribose 5-phosphate. Reaction R01056 (NAS2_1130), as in step 5 of module M00007.
Step 6: D-Ribose 5-phosphate + D-Xylulose 5-phosphate <=> Sedoheptulose 7-phosphate + D-Glyceraldehyde 3-phosphate. Reaction R01641 (NAS2_1389, NAS2_1390), as in step 3 of module M00007.
Step 7: Sedoheptulose 7-phosphate + D-Glyceraldehyde 3-phosphate <=> D-Erythrose 4-phosphate + D-Fructose 6-phosphate. Reaction R08575 (NAS2_1395), as in step 2 of module M00007.
Step 8: D-Erythrose 4-phosphate + D-Xylulose 5-phosphate <=> D-Fructose 6-phosphate + D-Glyceraldehyde 3-phosphate. Reaction R01067 (NAS2_1389, NAS2_1390), as in step 1 of module M00007.
Step 9: D-Fructose 6-phosphate <=> alpha-D-Glucose 6-phosphate. alpha-D-Glucose 6-phosphate <=> D-Fructose 6-phosphate (R13199, EC 5.3.1.9). Catalysed by glucose/mannose-6-phosphate isomerase: NAS2_1298.
Step 10: alpha-D-Glucose 6-phosphate <=> beta-D-Glucose 6-phosphate (R02739, EC 5.3.1.9). Catalysed by glucose/mannose-6-phosphate isomerase: NAS2_1298.

## Further reactions
  D-Fructose 1,6-bisphosphate <=> D-Glyceraldehyde 3-phosphate. D-Fructose 1,6-bisphosphate <=> Glycerone phosphate + D-Glyceraldehyde 3-phosphate (R01068, EC 4.1.2.13). Catalysed by fructose 1,6-bisphosphate aldolase/phosphatase: NAS2_1300; fructose-bisphosphate aldolase / 2-amino-3,7-dideoxy-D-threo-hept-6-ulosonate synthase: NAS2_0559.
  D-Ribose 5-phosphate <=> 5-Phospho-alpha-D-ribose 1-diphosphate. ATP + D-Ribose 5-phosphate <=> AMP + 5-Phospho-alpha-D-ribose 1-diphosphate (R01049, EC 2.7.6.1). Catalysed by ribose-phosphate pyrophosphokinase: NAS2_1138.
  D-Gluconic acid => 2-Dehydro-3-deoxy-D-gluconate. D-Gluconic acid <=> 2-Dehydro-3-deoxy-D-gluconate + H2O (R01538, EC 4.2.1.140). Catalysed by gluconate/galactonate dehydratase: NAS2_0740.
  D-Fructose 1,6-bisphosphate => D-Fructose 6-phosphate. D-Fructose 1,6-bisphosphate + H2O <=> D-Fructose 6-phosphate + Orthophosphate (R00762, EC 3.1.3.11). Catalysed by fructose 1,6-bisphosphate aldolase/phosphatase: NAS2_1300.
  alpha-D-Glucose 6-phosphate <=> beta-D-Fructose 6-phosphate (R02740, EC 5.3.1.9). Catalysed by glucose/mannose-6-phosphate isomerase: NAS2_1298.
  D-Glycerate => 2-Phospho-D-glycerate. D-Glycerate + ATP <=> 2-Phospho-D-glycerate + ADP (R08572, EC 2.7.1.165). Catalysed by glycerate 2-kinase: NAS2_0750.
  D-Ribose <=> D-Ribose 5-phosphate. ATP + D-Ribose <=> ADP + D-Ribose 5-phosphate (R01051, EC 2.7.1.15). Catalysed by ribokinase: NAS2_1272.
  alpha-D-Ribose 1-phosphate <=> D-Ribose 5-phosphate (R01057, EC 5.4.2.2). Catalysed by phosphomannomutase / phosphoglucomutase: NAS2_0073.
  Deoxyribose <=> 2-Deoxy-D-ribose 5-phosphate. 2-Deoxy-D-ribose 5-phosphate + ADP <=> Deoxyribose + ATP (R02750, EC 2.7.1.15). Catalysed by ribokinase: NAS2_1272.
  D-Ribose 1,5-bisphosphate <=> D-Ribulose 1,5-bisphosphate (R10555, EC 5.3.1.29). Catalysed by ribose 1,5-bisphosphate isomerase: NAS2_1493, NAS2_1494.
  D-Glucose => D-Glucono-1,5-lactone. D-Glucose + NADP+ <=> D-Glucono-1,5-lactone + NADPH + H+ (R07147, EC 1.1.1.359). Catalysed by aldose 1-dehydrogenase [NAD(P)+]: NAS2_0753.

## Compounds on the reference map, across all species
Pyruvate; D-Glucose; D-Fructose 6-phosphate; D-Ribose 5-phosphate; D-Glyceraldehyde 3-phosphate; 5-Phospho-alpha-D-ribose 1-diphosphate; D-Ribose; 3-Phospho-D-glycerate; D-Glucono-1,5-lactone; D-Ribulose 5-phosphate; 2-Dehydro-3-deoxy-D-gluconate; beta-D-Glucose; D-Xylulose 5-phosphate; D-Gluconic acid; D-Glycerate; D-Erythrose 4-phosphate; 6-Phospho-D-gluconate; D-Fructose 1,6-bisphosphate; D-Glyceraldehyde; alpha-D-Ribose 1-phosphate; 2-Phospho-D-glycerate; alpha-D-Glucose 6-phosphate; 2-Deoxy-D-ribose 1-phosphate; 2-Deoxy-D-ribose 5-phosphate; D-Ribose 1,5-bisphosphate; beta-D-Glucose 6-phosphate; D-Ribulose 1,5-bisphosphate; 6-Phospho-2-dehydro-D-gluconate; D-Glucono-1,5-lactone 6-phosphate; Deoxyribose; Sedoheptulose; 2-Amino-2-deoxy-D-gluconate; 2-Dehydro-3-deoxy-6-phospho-D-gluconate; Sedoheptulose 7-phosphate; D-arabino-Hex-3-ulose 6-phosphate; 2-Keto-D-gluconic acid; D-Glucosaminate-6-phosphate

## Modules complete in this genome
  PRPP biosynthesis, ribose-5P => PRPP (M00005)
  Pentose phosphate pathway, non-oxidative phase, fructose-6P => ribose-5P (M00007)
  Pentose phosphate pathway, archaea, fructose-6P => ribose-5P (M00580)

## Related pathways
  Glycolysis / Gluconeogenesis; Pentose and glucuronate interconversions; Galactose metabolism; Purine metabolism; Pyrimidine metabolism; Histidine metabolism; Glyoxylate and dicarboxylate metabolism
